# Protein biosynthesis > ribosome biogenesis > small ribosomal subunit (SSU) > SSU processome > pre-40S ribosomal subunit nuclear assembly

Organism: Oryza alta
Source: MapMan bin assignment (PLAZA 5.0)

Protein biosynthesis > ribosome biogenesis > small ribosomal subunit (SSU) > SSU processome > pre-40S ribosomal subunit nuclear assembly > MPP10 module (7):
GWHGAZTO046753, GWHGAZTO010334, GWHGAZTO062547, GWHGAZTO031938, GWHGAZTO013586, GWHGAZTO065524, GWHGAZTO045923

Protein biosynthesis > ribosome biogenesis > small ribosomal subunit (SSU) > SSU processome > pre-40S ribosomal subunit nuclear assembly > assembly factor (UTP7) (2):
GWHGAZTO040911, GWHGAZTO053551

Protein biosynthesis > ribosome biogenesis > small ribosomal subunit (SSU) > SSU processome > pre-40S ribosomal subunit nuclear assembly > assembly factor (UTP14) (2):
GWHGAZTO074141 GWHGAZTO023976

Protein biosynthesis > ribosome biogenesis > small ribosomal subunit (SSU) > SSU processome > pre-40S ribosomal subunit nuclear assembly > assembly factor (UTP11) (2):
GWHGAZTO005581, GWHGAZTO057924

Protein biosynthesis > ribosome biogenesis > small ribosomal subunit (SSU) > SSU processome > pre-40S ribosomal subunit nuclear assembly > assembly factor (NOC4) (2):
GWHGAZTO031125, GWHGAZTO080802

Protein biosynthesis > ribosome biogenesis > small ribosomal subunit (SSU) > SSU processome > pre-40S ribosomal subunit nuclear assembly > assembly factor (SWA3/RH36) (1):
GWHGAZTO092707

Protein biosynthesis > ribosome biogenesis > small ribosomal subunit (SSU) > SSU processome > pre-40S ribosomal subunit nuclear assembly > assembly factor (FAP7) (2):
GWHGAZTO043309, GWHGAZTO090883

Protein biosynthesis > ribosome biogenesis > small ribosomal subunit (SSU) > SSU processome > pre-40S ribosomal subunit nuclear assembly > UtpA module (6):
GWHGAZTO026560, GWHGAZTO030771, GWHGAZTO042658, GWHGAZTO076447, GWHGAZTO080422, GWHGAZTO090322

Protein biosynthesis > ribosome biogenesis > small ribosomal subunit (SSU) > SSU processome > pre-40S ribosomal subunit nuclear assembly > UtpB module (12):
- GWHGAZTO000525
- GWHGAZTO016154
- GWHGAZTO022161
- GWHGAZTO031194
- GWHGAZTO035754
- GWHGAZTO039809
- GWHGAZTO044912
- GWHGAZTO067936
- GWHGAZTO080880
- GWHGAZTO084686
- GWHGAZTO088572
- GWHGAZTO092440

Protein biosynthesis > ribosome biogenesis > small ribosomal subunit (SSU) > SSU processome > pre-40S ribosomal subunit nuclear assembly > UtpC module (4):
- GWHGAZTO013848
- GWHGAZTO020576
- GWHGAZTO065763
- GWHGAZTO072210

Protein biosynthesis > ribosome biogenesis > small ribosomal subunit (SSU) > SSU processome > pre-40S ribosomal subunit nuclear assembly > assembly factor (ENP1) (2):
- GWHGAZTO097378
- GWHGAZTO050958

Protein biosynthesis > ribosome biogenesis > small ribosomal subunit (SSU) > SSU processome > pre-40S ribosomal subunit nuclear assembly > assembly factor (UTP2/NOP14) (2):
- GWHGAZTO075369
- GWHGAZTO025332

Protein biosynthesis > ribosome biogenesis > small ribosomal subunit (SSU) > SSU processome > pre-40S ribosomal subunit nuclear assembly > assembly factor (Sof1) (2):
- GWHGAZTO054120
- GWHGAZTO040404

Protein biosynthesis > ribosome biogenesis > small ribosomal subunit (SSU) > SSU processome > pre-40S ribosomal subunit nuclear assembly > assembly factor (Rrp9/YAO1) (2):
- GWHGAZTO075538
- GWHGAZTO025577

Protein biosynthesis > ribosome biogenesis > small ribosomal subunit (SSU) > SSU processome > pre-40S ribosomal subunit nuclear assembly > assembly factor (RRP5) (2):
GWHGAZTO042476 GWHGAZTO090180

Identifier: 17.1.3.2.1
Parent bin: Protein biosynthesis > ribosome biogenesis > small ribosomal subunit (SSU) > SSU processome
Child terms with annotated genes: Protein biosynthesis > ribosome biogenesis > small ribosomal subunit (SSU) > SSU processome > pre-40S ribosomal subunit nuclear assembly > MPP10 module (7); Protein biosynthesis > ribosome biogenesis > small ribosomal subunit (SSU) > SSU processome > pre-40S ribosomal subunit nuclear assembly > assembly factor (UTP7) (2); Protein biosynthesis > ribosome biogenesis > small ribosomal subunit (SSU) > SSU processome > pre-40S ribosomal subunit nuclear assembly > assembly factor (UTP14) (2); Protein biosynthesis > ribosome biogenesis > small ribosomal subunit (SSU) > SSU processome > pre-40S ribosomal subunit nuclear assembly > assembly factor (UTP11) (2); Protein biosynthesis > ribosome biogenesis > small ribosomal subunit (SSU) > SSU processome > pre-40S ribosomal subunit nuclear assembly > assembly factor (NOC4) (2); Protein biosynthesis > ribosome biogenesis > small ribosomal subunit (SSU) > SSU processome > pre-40S ribosomal subunit nuclear assembly > assembly factor (SWA3/RH36) (1); Protein biosynthesis > ribosome biogenesis > small ribosomal subunit (SSU) > SSU processome > pre-40S ribosomal subunit nuclear assembly > assembly factor (FAP7) (2); Protein biosynthesis > ribosome biogenesis > small ribosomal subunit (SSU) > SSU processome > pre-40S ribosomal subunit nuclear assembly > UtpA module (6); Protein biosynthesis > ribosome biogenesis > small ribosomal subunit (SSU) > SSU processome > pre-40S ribosomal subunit nuclear assembly > UtpB module (12); Protein biosynthesis > ribosome biogenesis > small ribosomal subunit (SSU) > SSU processome > pre-40S ribosomal subunit nuclear assembly > UtpC module (4); Protein biosynthesis > ribosome biogenesis > small ribosomal subunit (SSU) > SSU processome > pre-40S ribosomal subunit nuclear assembly > assembly factor (ENP1) (2); Protein biosynthesis > ribosome biogenesis > small ribosomal subunit (SSU) > SSU processome > pre-40S ribosomal subunit nuclear assembly > assembly factor (UTP2/NOP14) (2); Protein biosynthesis > ribosome biogenesis > small ribosomal subunit (SSU) > SSU processome > pre-40S ribosomal subunit nuclear assembly > assembly factor (Sof1) (2); Protein biosynthesis > ribosome biogenesis > small ribosomal subunit (SSU) > SSU processome > pre-40S ribosomal subunit nuclear assembly > assembly factor (Rrp9/YAO1) (2); Protein biosynthesis > ribosome biogenesis > small ribosomal subunit (SSU) > SSU processome > pre-40S ribosomal subunit nuclear assembly > assembly factor (RRP5) (2)
